Minicystis-rosea (paromita98/RECONSTRUCTION-OF-GENOME-SCALE-METABOLIC-MODEL): serotonin and melatonin biosynthesis
Organism: Minicystis rosea
8 reactions and 3 genes.

1. L-Tryptophan decarboxy-lyase (rxn00484_c0), EC 4.1.1.28, 4.1.1.105
   H+ + L-Tryptophan → CO2 + Tryptamine  (cytosol)
   Genes: NZ_CP016211_1_11373422_11374807 or NZ_CP016211_1_15368394_15369776

2. L-phenylalanine carboxy-lyase (phenylethylamine-forming) (rxn00497_c0), EC 4.1.1.28, 4.1.1.26, 4.1.1.27
   H+ + L-Phenylalanine → CO2 + Phenethylamine  (cytosol)
   Genes: NZ_CP016211_1_11373422_11374807 or NZ_CP016211_1_15368394_15369776

3. L-tyrosine carboxy-lyase (tyramine-forming) (rxn00529_c0), EC 4.1.1.28, 4.1.1.25
   H+ + L-Tyrosine → CO2 + Tyramine  (cytosol)
   Genes: NZ_CP016211_1_11373422_11374807 or NZ_CP016211_1_15368394_15369776

4. 3,4-Dihydroxy-L-phenylalanine carboxy-lyase (rxn01499_c0), EC 4.1.1.28, 4.1.1.25
   H+ + L-Dopa → CO2 + Dopamine  (cytosol)
   Genes: NZ_CP016211_1_11373422_11374807 or NZ_CP016211_1_15368394_15369776

5. 5-Hydroxy-L-tryptophan decarboxy-lyase (rxn01948_c0), EC 4.1.1.28, 4.1.1.26, 4.1.1.27
   H+ + 5-Hydroxy-L-tryptophan → CO2 + Serotonin  (cytosol)
   Genes: NZ_CP016211_1_11373422_11374807 or NZ_CP016211_1_15368394_15369776

6. S-Adenosyl-L-homocysteine:N-acetylserotonin O-methyltransferase (rxn02244_c0), EC 2.1.1.4
   S-Adenosyl-L-methionine + N-Acetylserotonin ⇌ H+ + S-Adenosyl-homocysteine + Melatonin  (cytosol)
   Genes: NZ_CP016211_1_9450259_9449081

7. S-Adenosyl-L-methionine:N-acetylserotonin O-methyltransferase (rxn03356_c0), EC 2.1.1.4
   S-Adenosyl-L-methionine + 5-Hydroxyindoleacetate ⇌ H+ + S-Adenosyl-homocysteine + 5-Methoxyindoleacetate  (cytosol)
   Genes: NZ_CP016211_1_9450259_9449081

8. 5-Hydroxykynurenamine decarboxy-lyase (rxn03360_c0), EC 4.1.1.28, 4.1.1.26, 4.1.1.27
   H+ + 5-Hydroxykynurenine → CO2 + 5-Hydroxykynurenamine  (cytosol)
   Genes: NZ_CP016211_1_11373422_11374807 or NZ_CP016211_1_15368394_15369776

Genes: NZ_CP016211_1_11373422_11374807, NZ_CP016211_1_15368394_15369776, NZ_CP016211_1_9450259_9449081